D-gluconate degradation in Geospiza fortis

Class: Carbohydrate acid metabolism. Proteins placed by automatic annotation (unreviewed entries).

Member: gluconokinase (EC 2.7.1.12). Genes: IDNK (A0A6I9HGE0)
  D-gluconate + ATP = 6-phospho-D-gluconate + ADP + H(+) [RHEA:19433]
